Organism: Zea mays Tzi8
Source: MaizeGDB_E2P2_Tzi8 E2P2 pathway table (computationally predicted pathway/genome database)

Steps:
1. quercetin + UDP-α-D-glucose => UDP + quercetin-3-O-β-D-glucoside + H+ (EC 2.4.1.91)
   enzyme: flavonol 3-O-glucosyltransferase, encoded by Zm00042ab059400, Zm00042ab059430, Zm00042ab059450, Zm00042ab069740, Zm00042ab077940, Zm00042ab100620, Zm00042ab101130, Zm00042ab101140, Zm00042ab207560, Zm00042ab251120, Zm00042ab256490, Zm00042ab256500, Zm00042ab256510, Zm00042ab256520, Zm00042ab258980, Zm00042ab337490, Zm00042ab403820, Zm00042ab403830, Zm00042ab403840, Zm00042ab403880, Zm00042ab418510, Zm00042ab453280
2. quercetin-3-O-β-D-glucoside + UDP-α-D-glucose => quercetin-3-gentiobioside + UDP (EC 2.4.1)
   no enzyme is linked to this step in the database
3. UDP-α-D-glucose + quercetin-3-gentiobioside => quercetin-3-gentiotrioside + UDP + H+ (EC 2.4.1.-)
   no enzyme is linked to this step in the database
4. UDP-α-D-glucose + quercetin-3-gentiotrioside => quercetin-3-gentiotetraside + UDP + H+ (EC 2.4.1.-)
   no enzyme is linked to this step in the database

Genes (22): Zm00042ab059400, Zm00042ab059430, Zm00042ab059450, Zm00042ab069740, Zm00042ab077940, Zm00042ab100620, Zm00042ab101130, Zm00042ab101140, Zm00042ab207560, Zm00042ab251120, Zm00042ab256490, Zm00042ab256500, Zm00042ab256510, Zm00042ab256520, Zm00042ab258980, Zm00042ab337490, Zm00042ab403820, Zm00042ab403830, Zm00042ab403840, Zm00042ab403880, Zm00042ab418510, Zm00042ab453280

This is the pathway quercetin gentiotetraside biosynthesis

Identifier: PWY-7137
Pathway class: Flavonol Biosynthesis
Linked pathways: quercetin -> flavonol biosynthesis
Expected taxonomic range: Magnoliopsida
Expected taxonomic range: Magnoliopsida
References: PMID 11130659, 20921162, 17935117, 19075837, 16137727, 12946402, 10973093, 14644434, 15842621, 19561332, 17940060

Summary (from the reference record of this pathway):
Flavonoids belong to one of the best studied secondary metabolite classes because of the important roles they play in a plants life and the beneficiary effects they have on human health. The functions of the widely-distributed flavonoids are variegated and often distinct from each other within the plant kingdom reaching from pigmentation, pollinator attraction and UV screen to acting as signaling molecules between species, regulatory and hormonal functions and defense [PMID 11130659] [PMID 20921162]. Flavonoids exhibit antioxidant, antiallergenic, anti-inflammatory, anti-cancer and neuropharmacological activities [PMID 17935117] [PMID 19075837] which have been extensively exploited for long-term health benefits in humans. The vast structural diversity of flavonoids (~9000 compounds) can be attributed to modifications of the flavonoid core skeleton by e.g. glycolysation, acylation, methylation, prenylation and hydroxylation [PMID 16137727] [PMID 12946402]. Glycosylation not only contributes to the variety and complexity of flavonoids but also enhances their water solubility and consequently improves their chemical stability, metabolic availability and bioactivity [PMID 10973093]. Glycosyltransferases which attach additional sugar groups to existing sugar moieties of glucosides are less frequently reported in the literature despite the fact that the resulting compounds have been shown to further increase water solubility [PMID 14644434] and participate in the modification of physiological traits like color [PMID 15842621] and taste (see naringenin glycoside biosynthesis). The formation of quercetin gentiotetroside is based on the catalytic activity of a flavonol 1,6-glucosyltransferase which sequentially elongates the glucosidic side-chain of quercetin-3-glucoside by 1,6-addition of β-D-glucose to the respective terminal β-D-glucose of the growing gentioside (this pathway), (+)-sesaminol 2-O-β-D-glucoside (see sesaminol glucoside biosynthesis) and curcumin monoglucoside (see curcumin glucoside biosynthesis). The flavonol 1,6-glucosyltransferase (UGT3) did not express activity towards aglycones but accepted other monoglucosylated flavonols such as myricetin 3-O-glucoside and kaempferol-3-glucoside, the flavone glucosides apigenin 7-O-β-D-glucoside and luteolin 7-O-glucoside and the flavanone glucoside genistin forming the corresponding gentiobiosides with varying catalytic efficiency [PMID 19561332] [PMID 17940060]. However, phenolic gentiosides have not yet been identified in Catharanthus roseus and the in vivo activity of UGT3 remains to be shown.
